5-phospho-alpha-D-ribose 1-diphosphate biosynthesis in Vibrio tapetis subsp. tapetis

Class: Metabolic intermediate biosynthesis. Proteins placed by automatic annotation (unreviewed entries).

Sub-pathway: 5-phospho-alpha-D-ribose 1-diphosphate from D-ribose 5-phosphate (route I)
Step 1 of 1: ribose-phosphate diphosphokinase (EC 2.7.6.1). Genes: prs (VTAP4600_A1415, A0A2N8ZBV8)
  D-ribose 5-phosphate + ATP = 5-phospho-alpha-D-ribose 1-diphosphate + AMP + H(+) [RHEA:15609]

Not placed at a step:
Member: phosphopentomutase (EC 5.4.2.7). Genes: deoB (VTAP4600_A1559, A0A2N8ZCB2)
  alpha-D-ribose 1-phosphate = D-ribose 5-phosphate [RHEA:18793]
  2-deoxy-alpha-D-ribose 1-phosphate = 2-deoxy-D-ribose 5-phosphate [RHEA:27658]
